Organism: Brassica oleracea
Source: PlantRegMap
Method: promoter motif matches that lie in conserved elements or pass the FunTFBS conservation filter

Targets with a functional binding site (FunTFBS) (14):
LOC106308840, LOC106306007, LOC106311836, LOC106324987, LOC106308924, LOC106313689, LOC106325063, LOC106309674, LOC106309322, LOC106341231, LOC106300954, LOC106306622, LOC106301340, LOC106311523

Targets with a motif in a conserved element (65):
LOC106292504, LOC106292577, LOC106293461, LOC106293847, LOC106293948, LOC106294304, LOC106294534, LOC106294535, LOC106295721, LOC106295950, LOC106296274, LOC106298348, LOC106298383, LOC106299471, LOC106299554, LOC106299999, LOC106300843, LOC106300856, LOC106301740, LOC106302022, LOC106303756, LOC106303829, LOC106306176, LOC106306388, LOC106307314,
LOC106307938, LOC106309333, LOC106309642, LOC106310920, LOC106312578, LOC106312581, LOC106313748, LOC106314012, LOC106314478, LOC106316270, LOC106316941, LOC106319699, LOC106323810, LOC106324736, LOC106324946, LOC106325252, LOC106325650, LOC106327055, LOC106327993, LOC106328380, LOC106329337, LOC106329424, LOC106329539, LOC106331389, LOC106333171,
LOC106333648, LOC106334294, LOC106334421, LOC106334784, LOC106334969, LOC106335465, LOC106336457, LOC106336557, LOC106338456, LOC106339274, LOC106339304, LOC106341771, LOC106341903, LOC106342101, LOC106343330

Regulon: LOC106302850 targets
Product: homeobox-leucine zipper protein ATHB-20-like
